Organism: Gallus gallus

Receptors in cell-cell communication lists:
1. NRP2: listed by ConnectomeDB2025; inferred from the human pair; PMID 16098142, 27880905
2. PLXNA1: listed by ConnectomeDB2025; inferred from the human pair; PMID 32365351
3. PLXND1: listed by ConnectomeDB2025; inferred from the human pair; PMID 27880905

Ligand: SEMA3G